Organism: Corynebacterium tuscaniense. Proteins placed by automatic annotation (unreviewed entries).

Other members. Genes: treZ (CJ203_05505, A0A2N6T5F5)

Pathway: trehalose biosynthesis (glycan biosynthesis) in Corynebacterium tuscaniense.
